Organism: Oryza sativa ssp. indica
Source: MapMan bin assignment (PLAZA 5.0)

T3-class gamma-glutamyl transpeptidase (3):
OsR498G0408689800.01 OsR498G0100183700.01 OsR498G0100183500.01

MapMan bin: Protein homeostasis > proteolysis > threonine-type peptidase activities
Identifier: 19.4.4
Parent bin: Protein homeostasis > proteolysis
Child terms with annotated genes: Protein homeostasis > proteolysis > threonine-type peptidase activities > T3-class gamma-glutamyl transpeptidase (GGT) (3)
